Phytoene biosynthesis in Saitoella complicata NRRL Y-17804

Class: Carotenoid biosynthesis. Proteins placed by automatic annotation (unreviewed entries).

Sub-pathway: all-trans-phytoene from geranylgeranyl diphosphate
Step 1 of 1: lycopene beta-cyclase (EC 5.5.1.19). Genes: G7K_3457-t1 (A0A0E9NHX8)
  all-trans-lycopene = gamma-carotene [RHEA:32219]
  gamma-carotene = all-trans-beta-carotene [RHEA:32239]
